Organism: Pseudidiomarina salinarum. Proteins placed by automatic annotation (unreviewed entries).

Member: 6-carboxytetrahydropterin synthase (EC 4.1.2.50). Genes: IDSA_04060 (A0A094LAL6)
  7,8-dihydroneopterin 3'-triphosphate + H2O = 6-carboxy-5,6,7,8-tetrahydropterin + triphosphate + acetaldehyde + 2 H(+) [RHEA:27966]
Member: 7-carboxy-7-deazaguanine synthase (EC 4.3.99.3). Genes: queE (IDSA_11775, A0A094L5X0)
  6-carboxy-5,6,7,8-tetrahydropterin + H(+) = 7-carboxy-7-carbaguanine + NH4(+) [RHEA:27974]
Member: 7-cyano-7-deazaguanine synthase (EC 6.3.4.20). Genes: queC (IDSA_11780, A0A094IWA3)
  7-carboxy-7-carbaguanine + NH4(+) + 2 ATP = 7-cyano-7-carbaguanine + 2 AMP + 2 diphosphate + 2 H(+) [RHEA:27982]

Pathway: 7-cyano-7-deazaguanine biosynthesis (purine metabolism) in Pseudidiomarina salinarum.
